Ckm
Organism: Rattus norvegicus (translated from human by orthology)
Identifier: A0A0G2JSP8

Regulation collected from pathway and interaction resources:
- Signalling regulators without a cited paper, each activates Ckm: Mef2c, Raf1, Tgfbr2 [Wang]
- Tp53 (Cellular tumor antigen p53) induces transcription of Ckm [DoRothEA-A, ExTRI, PAZAR, TRRUST, DoRothEA confidence A; PMID 12760745, 7488858, 7605578, 7969181, 8247545, 8389468, 8710368, 9136900, 9464547, 9571041, 9690516]
- Mef2a induces transcription of Ckm [ExTRI, TFactS; PMID 15930130, 20178747, 21797989, 2601707, 8206996, 8382608, 8993831]
- A6JIQ4 induces transcription of Ckm [ExTRI, NTNU.Curated; PMID 20404088, 8423791]
- Mef2c induces transcription of Ckm [GOA, Pavlidis2021; PMID 15040454, 8668199]
- A6JDG0 induces transcription of Ckm [ExTRI, NTNU.Curated, TRRUST; PMID 20404088]
- Msc represses transcription of Ckm [GOA; PMID 9892671]
- Wt1 induces transcription of Ckm [TRRUST, DoRothEA confidence D; PMID 8389468]
- Yy1 induces transcription of Ckm [ExTRI, NTNU.Curated; PMID 8423791]
- Binding partners, no direction known: Asb9 [HINT, HuRI, IntAct; PMID 33961781, 21516116, 25416956, 32296183]; Ckb [HINT, HPRD, IntAct, SPIKE; PMID 33961781, 35271311, 9748661, 28514442, 16189514]; Trim63 [HINT, HPRD, Lit-BM-17; PMID 15967462, 18157088, 18222470]